# Pantoea agglomerans FDAARGOS_160

Carbohydrate-active enzymes of this genome, by CAZy family (locus or protein name [GenBank protein]).
Taxonomy ID: 549
Lineage: cellular organisms; Bacteria; Pseudomonadati; Pseudomonadota; Gammaproteobacteria; Enterobacterales; Erwiniaceae; Pantoea; group; Pantoea agglomerans
Glycoside Hydrolases (GH) in 46 proteins; GlycosylTransferases (GT) in 51 proteins; Polysaccharide Lyases (PL) in 1 proteins; Carbohydrate Esterases (CE) in 3 proteins; Carbohydrate-Binding Modules (CBM) in 11 proteins

GH1
  AL522_01925 [AMG56465.1]
  AL522_11590 [AMG58222.1]
  AL522_01500 [AMG56390.1]
  AL522_19785 [AMG59683.1]
GH1+GT4
  AL522_09640 [AMG57879.1]
GH2
  AL522_08520 (LacZ) [AMG57672.1]
GH3
  AL522_10435 [AMG58015.1]
  AL522_11890 [AMG58279.1]
GH8
  AL522_04935 [AMG57033.1]
GH13
  AL522_15765 [AMG58973.1]
  AL522_21935 [AMG60077.1]
  AL522_13250 [AMG58518.1]
GH15
  AL522_14060 [AMG58660.1]
  AL522_10395 [AMG58008.1]
GH20
  AL522_10420 [AMG60250.1]
GH23
  AL522_20020 (MltC) [AMG59724.1]
  AL522_18565 [AMG59475.1]
  AL522_07255 [AMG57440.1]
  AL522_12235 [AMG60265.2]
GH23+CBM50+CBM50
  AL522_08150 (MltD) [AMG57603.1]
GH24
  AL522_20595 [AMG59832.1]
  AL522_08890 [AMG57743.1]
  AL522_08385 [AMG57647.1]
GH28
  AL522_06065 [AMG57232.1]
  AL522_07770 [AMG57535.1]
GH31
  AL522_20215 [AMG59761.1]
GH32
  AL522_03365 [AMG56738.1]
GH37
  AL522_12280 (TreA) [AMG58346.1]
  AL522_20115 (TreF) [AMG59743.2]
GH42
  AL522_00580 [AMG56240.1]
GH43
  AL522_07675 [AMG57521.1]
GH53
  AL522_00585 [AMG56241.1]
GH68
  AL522_00755 [AMG56266.1]
GH73
  AL522_11760 (FlgJ) [AMG58254.1]
GH77
  AL522_21960 (MalQ) [AMG60082.1]
GH102
  AL522_19590 (MltA) [AMG59653.1]
GH103
  AL522_19255 [AMG59589.1]
GH105
  AL522_11860 [AMG58274.1]
GH186
  AL522_11605 (MdoG) [AMG60260.1]
  AL522_17490 (MdoD) [AMG59281.1]
GHnc
  AL522_00235 [AMG56167.1]
  AL522_11835 (MltG) [AMG58269.1]
GT1
  AL522_02515 [AMG56571.1]
GT2
  AL522_04915 [AMG57029.1]
  AL522_04965 (BcsA) [AMG57039.1]
  AL522_04060 [AMG56869.1]
  AL522_03080 [AMG56691.1]
  AL522_04080 [AMG56873.1]
  AL522_11610 [AMG58225.1]
  AL522_11105 [AMG58141.1]
  AL522_11545 [AMG58215.1]
  AL522_16795 [AMG60317.1]
  AL522_14485 [AMG58740.1]
  AL522_16790 [AMG59148.1]
GT4
  AL522_16710 [AMG60315.1]
  AL522_16770 [AMG60316.1]
  AL522_19935 [AMG59708.1]
  AL522_16705 [AMG59133.1]
  AL522_16785 [AMG59147.1]
  AL522_04015 [AMG56860.1]
  AL522_04070 [AMG56871.1]
GT4+GT4
  AL522_16725 [AMG59136.1]
GT5
  AL522_22040 (GlgA) [AMG60097.1]
GT8
  AL522_16500 [AMG59094.1]
  AL522_04055 [AMG56868.1]
GT9
  AL522_12175 [AMG58328.1]
  AL522_04040 [AMG56865.1]
  AL522_04045 [AMG56866.1]
  AL522_12165 [AMG58326.1]
  AL522_04065 [AMG56870.1]
GT19
  AL522_08025 (LpxB) [AMG57583.1]
GT20
  AL522_15630 [AMG58947.1]
GT25
  AL522_15740 [AMG58968.1]
GT26
  AL522_05100 [AMG57064.1]
GT28
  AL522_07575 (MurG) [AMG57501.1]
GT30
  AL522_04075 [AMG56872.1]
GT35
  AL522_22035 [AMG60096.1]
  AL522_21965 [AVE16895.1]
GT51
  AL522_07875 (MrcB) [AMG57555.1]
  AL522_18460 [AMG60329.1]
  AL522_21875 (MrcA) [AMG60065.1]
  AL522_06275 (MtgA) [AMG57267.1]
GT56
  AL522_05090 [AMG57062.1]
GT81
  AL522_15925 [AMG59002.1]
GT83
  AL522_03065 [AMG56767.2]
GT101
  AL522_13905 [AMG58634.1]
GT119
  AL522_09775 [AMG60247.1]
  AL522_07570 [AMG57500.1]
GT120
  AL522_05095 [AMG57063.1]
GT121
  AL522_19930 [AVE16883.1]
GT122
  AL522_16800 [AMG59149.1]
GTnc
  AL522_14085 [AMG58665.1]
PL3
  AL522_02880 [AMG56654.1]
CE4
  AL522_08195 [AMG57611.1]
CE9
  AL522_09920 (NagA) [AMG57922.1]
CE11
  AL522_07605 (LpxC) [AMG57507.1]
CBM48+GH13
  AL522_13255 [AMG58519.1]
  AL522_13245 [AMG58517.1]
  AL522_22050 [AMG60099.1]
  AL522_22055 [AMG60100.1]
CBM50
  AL522_19300 [AMG59597.1]
  AL522_16020 [AMG59018.1]
  AL522_09090 [AMG57780.1]
  AL522_15435 [AMG58910.1]
CBM50+CBM50
  AL522_21145 [AMG59938.1]
  AL522_17870 [AMG59352.1]